One subsystem of EMBL GEMs Nocardia takedensis NBRC 100417, a genome-scale metabolic model of Nocardia takedensis NBRC 100417: 3 reactions and 5 genes.
The model file names no subsystems; reactions are grouped by the subsystem or pathway that their identifiers have in BiGG, VMH, KEGG or MetaCyc, so a group may be only a fragment of its pathway.

reaction | equation | compartment | EC | gene rule | PMID
L-alanine dehydrogenase | L-Alanine + H2O + Nicotinamide adenine dinucleotide → H+ + Nicotinamide adenine dinucleotide - reduced + Ammonium + Pyruvate | cytosol | 1.4.1.1 | WP_040705750.1 or WP_040712872.1 | -
Ornithine transacetylase | N2-Acetyl-L-ornithine + L-Glutamate ⇌ N-Acetyl-L-glutamate + Ornithine | cytosol | 2.3.1.35 | WP_040706174.1 or WP_051028967.1 | -
Phenylacetate-CoA ligase (hydroxyphenylacetate) | ATP + Coenzyme A + 4-Hydroxyphenylacetate → AMP + Diphosphate + 4 Hydroxyphenylacetyl CoA C29H42N7O18P3S | cytosol | 6.2.1.- | WP_040706440.1 | -

Genes: WP_040705750.1, WP_040712872.1, WP_040706174.1, WP_051028967.1, WP_040706440.1

Subsystem: Amino Acid Metabolism